Amino sugar and nucleotide sugar metabolism - Malaciobacter marinus
KEGG pathway amar00520
Organism: Malaciobacter marinus (Prokaryotes > Bacteria > Campylobacterota > Malaciobacter)
Genes are placed on KEGG's reference pathway by orthology. The organism may not use every step.
Class: Metabolism > Glycan biosynthesis and metabolism

[UDP-MurNAc biosynthesis, Fru-6P => UDP-MurNAc (module M00995, complete in this genome)]
Step 1: D-Fructose 6-phosphate => D-Glucosamine 6-phosphate. L-Glutamine + D-Fructose 6-phosphate <=> L-Glutamate + D-Glucosamine 6-phosphate (R00768, EC 2.6.1.16). Catalysed by glutamine---fructose-6-phosphate transaminase (isomerizing): glmS (AMRN_0580).
Step 2: D-Glucosamine 6-phosphate <=> alpha-D-Glucosamine 1-phosphate. alpha-D-Glucosamine 1-phosphate <=> D-Glucosamine 6-phosphate (R02060, EC 5.4.2.10). Catalysed by phosphoglucosamine mutase: glmM (AMRN_0234).
Step 3: alpha-D-Glucosamine 1-phosphate => N-Acetyl-alpha-D-glucosamine 1-phosphate. Acetyl-CoA + alpha-D-Glucosamine 1-phosphate <=> CoA + N-Acetyl-alpha-D-glucosamine 1-phosphate (R05332, EC 2.3.1.157). Catalysed by bifunctional UDP-N-acetylglucosamine pyrophosphorylase / glucosamine-1-phosphate N-acetyltransferase: glmU (AMRN_2642).
Step 4: N-Acetyl-alpha-D-glucosamine 1-phosphate => UDP-N-acetyl-alpha-D-glucosamine. UTP + N-Acetyl-alpha-D-glucosamine 1-phosphate <=> Diphosphate + UDP-N-acetyl-alpha-D-glucosamine (R00416, EC 2.7.7.23). Catalysed by bifunctional UDP-N-acetylglucosamine pyrophosphorylase / glucosamine-1-phosphate N-acetyltransferase: glmU.
Step 5: UDP-N-acetyl-alpha-D-glucosamine => UDP-N-acetyl-3-(1-carboxyvinyl)-D-glucosamine. Phosphoenolpyruvate + UDP-N-acetyl-alpha-D-glucosamine <=> UDP-N-acetyl-3-(1-carboxyvinyl)-D-glucosamine + Orthophosphate (R00660, EC 2.5.1.7). Catalysed by UDP-N-acetylglucosamine 1-carboxyvinyltransferase: murA (AMRN_0184).
Step 6: UDP-N-acetyl-3-(1-carboxyvinyl)-D-glucosamine => UDP-N-acetylmuramate. UDP-N-acetylmuramate + NAD+ <=> UDP-N-acetyl-3-(1-carboxyvinyl)-D-glucosamine + NADH + H+ (R03191, EC 1.3.1.98). Catalysed by UDP-N-acetylmuramate dehydrogenase: murB (AMRN_2681). Alternatively: UDP-N-acetylmuramate + NADP+ <=> UDP-N-acetyl-3-(1-carboxyvinyl)-D-glucosamine + NADPH + H+ (R03192, EC 1.3.1.98). Catalysed by UDP-N-acetylmuramate dehydrogenase: murB.

[UDP-GlcA/GalA biosynthesis, UDP-Glc => UDP-GlcA => UDP-GalA (module M00999, complete in this genome)]
Step 1: UDP-glucose => UDP-glucuronate. UDP-glucose + H2O + 2 NAD+ <=> UDP-glucuronate + 2 NADH + 2 H+ (R00286, EC 1.1.1.22). Catalysed by UDPglucose 6-dehydrogenase: AMRN_0876.
Step 2: UDP-glucuronate <=> UDP-D-galacturonate (R01385, EC 5.1.3.6). Catalysed by UDP-glucuronate 4-epimerase: AMRN_0877.

[UDP-Glc biosynthesis, Glc => UDP-Glc (module M00549, partly present)]
Step 1: alpha-D-Glucose => alpha-D-Glucose 6-phosphate. Reaction R01786 or R02189. No gene is listed for this step.
Step 2: alpha-D-Glucose 6-phosphate <=> D-Glucose 1-phosphate. D-Glucose 1-phosphate <=> alpha-D-Glucose 6-phosphate (R00959, EC 5.4.2.2). Catalysed by phosphomannomutase / phosphoglucomutase: AMRN_0028.
Step 3: D-Glucose 1-phosphate <=> UDP-glucose. UTP + D-Glucose 1-phosphate <=> Diphosphate + UDP-glucose (R00289, EC 2.7.7.9). Catalysed by UTP--glucose-1-phosphate uridylyltransferase: galU (AMRN_0862).

[Further reactions]
  D-Mannose 6-phosphate <=> D-Mannose 1-phosphate (R01818, EC 5.4.2.8). Catalysed by phosphomannomutase / phosphoglucomutase: AMRN_0028.
  UDP-N-acetyl-alpha-D-glucosamine <=> UDP-N-acetyl-D-mannosamine (R00420, EC 5.1.3.14). Catalysed by UDP-N-acetylglucosamine 2-epimerase (non-hydrolysing): AMRN_0878.
  Chitobiose => N-Acetyl-D-glucosamine. Chitobiose + H2O <=> 2 N-Acetyl-D-glucosamine (R00022, EC 3.2.1.52). Catalysed by beta-N-acetylhexosaminidase: AMRN_1948.
  alpha-D-Glucose 6-phosphate <=> beta-D-Fructose 6-phosphate (R02740, EC 5.3.1.9). Catalysed by glucose-6-phosphate isomerase: pgi (AMRN_0863).
  alpha-D-Glucose 6-phosphate <=> D-Fructose 6-phosphate (R13199, EC 5.3.1.9). Catalysed by glucose-6-phosphate isomerase: pgi.

[Modules complete in this genome]
  UDP-GlcNAc biosynthesis, prokaryotes, Fru-6P => UDP-GlcNAc (M00909)
  UDP-MurNAc biosynthesis, Fru-6P => UDP-MurNAc (M00995)
  UDP-GlcA/GalA biosynthesis, UDP-Glc => UDP-GlcA => UDP-GalA (M00999)
